Organism: Natrinema salaciae. Proteins placed by automatic annotation (unreviewed entries).

Sub-pathway: (S)-dihydroorotate from bicarbonate
Step 1 of 3: carbamoyl-phosphate synthase (glutamine-hydrolyzing) (EC 6.3.5.5); glutaminase (EC 3.5.1.2). Genes: carA (SAMN04489841_2833, A0A1H9K803)
  hydrogencarbonate + L-glutamine + 2 ATP + H2O = carbamoyl phosphate + L-glutamate + 2 ADP + phosphate + 2 H(+) [RHEA:18633]
  L-glutamine + H2O = L-glutamate + NH4(+) [RHEA:15889]
Step 1 of 3: carbamoyl-phosphate synthase (glutamine-hydrolyzing) (EC 6.3.5.5); carbamoyl-phosphate synthase (ammonia) (EC 6.3.4.16). Genes: carB (SAMN04489841_3151, A0A1H9M1N0)
  hydrogencarbonate + L-glutamine + 2 ATP + H2O = carbamoyl phosphate + L-glutamate + 2 ADP + phosphate + 2 H(+) [RHEA:18633]
  hydrogencarbonate + NH4(+) + 2 ATP = carbamoyl phosphate + 2 ADP + phosphate + 2 H(+) [RHEA:18029]
Step 2 of 3: aspartate carbamoyltransferase (EC 2.1.3.2). Genes: pyrB (SAMN04489841_1500, A0A1H9F8F0)
  carbamoyl phosphate + L-aspartate = N-carbamoyl-L-aspartate + phosphate + H(+) [RHEA:20013]
Step 3 of 3: dihydroorotase (EC 3.5.2.3). Genes: pyrC (SAMN04489841_0422, A0A1H9ADS4)
  (S)-dihydroorotate + H2O = N-carbamoyl-L-aspartate + H(+) [RHEA:24296]

Sub-pathway: orotate from (S)-dihydroorotate (quinone route)
Step 1 of 1: dihydroorotate dehydrogenase (quinone) (EC 1.3.5.2). Genes: pyrD (SAMN04489841_0425, A0A1H9AG07)
  (S)-dihydroorotate + a quinone = orotate + a quinol [RHEA:30187]

Sub-pathway: UMP from orotate
Step 1 of 2: orotate phosphoribosyltransferase (EC 2.4.2.10). Genes: pyrE (SAMN04489841_2955, A0A1H9LGD5)
  orotidine 5'-phosphate + diphosphate = orotate + 5-phospho-alpha-D-ribose 1-diphosphate [RHEA:10380]
Step 2 of 2: orotidine-5'-phosphate decarboxylase (EC 4.1.1.23). Genes: pyrF (SAMN04489841_0039, A0A1H9T5C5)
  orotidine 5'-phosphate + H(+) = UMP + CO2 [RHEA:11596]

Pathway: UMP biosynthesis via de novo pathway (pyrimidine metabolism) in Natrinema salaciae.
